XMP biosynthesis via de novo pathway in Clostridium magnum DSM 2767

Class: Purine metabolism. Proteins placed by automatic annotation (unreviewed entries).

Sub-pathway: XMP from IMP
Step 1 of 1: IMP dehydrogenase (EC 1.1.1.205). Genes: guaB_1 (CLMAG_04350, A0A162U4C4)
  IMP + NAD(+) + H2O = XMP + NADH + H(+) [RHEA:11708]
